Lipoteichoic acid biosynthesis in Lactobacillus hamsteri DSM 5661 = JCM 6256

Class: Cell wall biogenesis. Proteins placed by automatic annotation (unreviewed entries).

Member: D-alanine--[D-alanyl-carrier protein] ligase (EC 6.2.1.54). Genes: dltA (FC39_GL001190, A0A0R1Y962)
  holo-[D-alanyl-carrier protein] + D-alanine + ATP = D-alanyl-[D-alanyl-carrier protein] + AMP + diphosphate [RHEA:55132]
Other members. Genes: FC39_GL001189 (A0A0R1Y8T0), dltC (FC39_GL001188, A0A0R1Y9C6), FC39_GL001187 (A0A0R1YIA4)
